L-proline degradation into L-glutamate in Altererythrobacter ishigakiensis

Class: Amino-acid degradation. Proteins placed by automatic annotation (unreviewed entries).

Sub-pathway: L-glutamate from L-proline
Step 2 of 2: L-glutamate gamma-semialdehyde dehydrogenase (EC 1.2.1.88); proline dehydrogenase (EC 1.5.5.2). Genes: JN10_0569 (A0A562UTN3)
  L-glutamate 5-semialdehyde + NAD(+) + H2O = L-glutamate + NADH + 2 H(+) [RHEA:30235]
  L-proline + a quinone = (S)-1-pyrroline-5-carboxylate + a quinol + H(+) [RHEA:23784]
